Glycine, serine and threonine metabolism - Alicyclobacillus curvatus
KEGG pathway acur00260
Organism: Alicyclobacillus curvatus (Prokaryotes > Bacteria > Bacilli > Alicyclobacillus)
The steps and any description are KEGG's general ones. This genome's genes are matched to them by orthology.
Class: Metabolism > Amino acid metabolism

## Threonine biosynthesis, aspartate => homoserine => threonine (module M00018, complete in this genome)
Step 1: L-Aspartate => 4-Phospho-L-aspartate. ATP + L-Aspartate <=> ADP + 4-Phospho-L-aspartate (R00480, EC 2.7.2.4). Catalysed by aspartate kinase: dapG (JZ785_07920), JZ785_08970, JZ785_17550, JZ785_17990, dapG (JZ785_21755).
Step 2: 4-Phospho-L-aspartate => L-Aspartate 4-semialdehyde. L-Aspartate 4-semialdehyde + Orthophosphate + NADP+ <=> 4-Phospho-L-aspartate + NADPH + H+ (R02291, EC 1.2.1.11). Catalysed by aspartate-semialdehyde dehydrogenase: JZ785_07925.
Step 3: L-Aspartate 4-semialdehyde <=> L-Homoserine. L-Homoserine + NAD+ <=> L-Aspartate 4-semialdehyde + NADH + H+ (R01773, EC 1.1.1.3). Catalysed by homoserine dehydrogenase: JZ785_12010, JZ785_14250. Alternatively: L-Homoserine + NADP+ <=> L-Aspartate 4-semialdehyde + NADPH + H+ (R01775, EC 1.1.1.3). Catalysed by homoserine dehydrogenase: JZ785_12010, JZ785_14250.
Step 4: L-Homoserine => O-Phospho-L-homoserine. ATP + L-Homoserine <=> ADP + O-Phospho-L-homoserine (R01771, EC 2.7.1.39). Catalysed by homoserine kinase: thrB (JZ785_14245).
Step 5: O-Phospho-L-homoserine => L-Threonine. O-Phospho-L-homoserine + H2O <=> L-Threonine + Orthophosphate (R01466, EC 4.2.3.1). Catalysed by threonine synthase: JZ785_14240, JZ785_23330.

## Ectoine biosynthesis, aspartate => ectoine (module M00033, complete in this genome)
Step 1: L-Aspartate => 4-Phospho-L-aspartate. Reaction R00480 (dapG, JZ785_08970, JZ785_17550, JZ785_17990), as in step 1 of module M00018.
Step 2: 4-Phospho-L-aspartate => L-Aspartate 4-semialdehyde. Reaction R02291 (JZ785_07925), as in step 2 of module M00018.
Step 3: L-Aspartate 4-semialdehyde => L-2,4-Diaminobutanoate. L-Glutamate + L-Aspartate 4-semialdehyde <=> 2-Oxoglutarate + L-2,4-Diaminobutanoate (R06977, EC 2.6.1.76). Catalysed by diaminobutyrate-2-oxoglutarate transaminase: ectB (JZ785_17565).
Step 4: L-2,4-Diaminobutanoate => N(gamma)-Acetyldiaminobutyrate. L-2,4-Diaminobutanoate + Acetyl-CoA <=> N(gamma)-Acetyldiaminobutyrate + CoA (R06978, EC 2.3.1.178). Catalysed by L-2,4-diaminobutyric acid acetyltransferase: ectA (JZ785_17570).
Step 5: N(gamma)-Acetyldiaminobutyrate => Ectoine. N(gamma)-Acetyldiaminobutyrate <=> H2O + Ectoine (R06979, EC 4.2.1.108). Catalysed by L-ectoine synthase: JZ785_17560.

## Glycine cleavage system (module M00621, complete in this genome)
Step 1: Glycine + Lipoylprotein <=> [Protein]-S8-aminomethyldihydrolipoyllysine + CO2 (R03425, EC 1.4.4.2). Catalysed by glycine cleavage system P protein (glycine dehydrogenase) subunit 1: gcvPA (JZ785_05455); glycine cleavage system P protein (glycine dehydrogenase) subunit 2: gcvPB (JZ785_05460).
Step 2: [Protein]-S8-aminomethyldihydrolipoyllysine + Tetrahydrofolate <=> Dihydrolipoylprotein + 5,10-Methylenetetrahydrofolate + Ammonia (R04125, EC 2.1.2.10). Catalysed by glycine cleavage system T protein (aminomethyltransferase): gcvT (JZ785_05450).
Step 3: Dihydrolipoylprotein => Lipoylprotein. Dihydrolipoylprotein + NAD+ <=> Lipoylprotein + NADH + H+ (R03815, EC 1.8.1.4). Catalysed by dihydrolipoyl dehydrogenase: lpdA (JZ785_05785), lpdA (JZ785_15055).
Step 4: From the substrate of step 2: Glycine + Tetrahydrofolate => Ammonia + 5,10-Methylenetetrahydrofolate. Glycine + Tetrahydrofolate + NAD+ <=> 5,10-Methylenetetrahydrofolate + Ammonia + CO2 + NADH + H+ (R01221, EC 1.4.1.27). Catalysed by glycine cleavage system P protein (glycine dehydrogenase) subunit 1: gcvPA; glycine cleavage system P protein (glycine dehydrogenase) subunit 2: gcvPB; dihydrolipoyl dehydrogenase: lpdA; glycine cleavage system T protein (aminomethyltransferase): gcvT; glycine cleavage system H protein: gcvH (JZ785_06150).

## Serine biosynthesis, glycerate-3P => serine (module M00020, partly present)
Step 1: 3-Phospho-D-glycerate <=> 3-Phosphonooxypyruvate. 3-Phospho-D-glycerate + NAD+ <=> 3-Phosphonooxypyruvate + NADH + H+ (R01513, EC 1.1.1.95). Catalysed by D-3-phosphoglycerate dehydrogenase / 2-oxoglutarate reductase: JZ785_02025, JZ785_12465.
Step 2: 3-Phosphonooxypyruvate <=> O-Phospho-L-serine. O-Phospho-L-serine + 2-Oxoglutarate <=> 3-Phosphonooxypyruvate + L-Glutamate (R04173, EC 2.6.1.52). Catalysed by phosphoserine aminotransferase: serC (JZ785_12460).
Step 3: O-Phospho-L-serine => L-Serine. Reaction R00582. No gene is listed for this step.

## Further reactions
  Glycine <=> L-Serine. 5,10-Methylenetetrahydrofolate + Glycine + H2O <=> Tetrahydrofolate + L-Serine (R00945, EC 2.1.2.1). Catalysed by glycine hydroxymethyltransferase: JZ785_19680.
  L-Serine => Pyruvate. L-Serine <=> Pyruvate + Ammonia (R00220, EC 4.3.1.17, 4.3.1.19). Catalysed by L-serine dehydratase: sdaAB (JZ785_07355), sdaAA (JZ785_07360); threonine dehydratase: ilvA (JZ785_17985).
  Ectoine => 5-Hydroxyectoine. Ectoine + 2-Oxoglutarate + Oxygen <=> 5-Hydroxyectoine + Succinate + CO2 (R08050, EC 1.14.11.55). Catalysed by ectoine hydroxylase: thpD (JZ785_17555).
  L-Threonine <=> Glycine. L-Threonine <=> Glycine + Acetaldehyde (R00751, EC 4.1.2.48). Catalysed by threonine aldolase: ltaE (JZ785_01255).
  Glycine <=> L-2-Amino-3-oxobutanoic acid. Acetyl-CoA + Glycine <=> CoA + L-2-Amino-3-oxobutanoic acid (R00371, EC 2.3.1.29). Catalysed by glycine C-acetyltransferase: JZ785_08455.
  Aminoacetone => Methylglyoxal. Aminoacetone + H2O + Oxygen <=> Methylglyoxal + Ammonia + Hydrogen peroxide (R02529, EC 1.4.3.4). Catalysed by monoamine oxidase: JZ785_16375.
  Glycine <=> Glyoxylate. Glycine + 2-Oxoglutarate <=> Glyoxylate + L-Glutamate (R00372, EC 2.6.1.44). Catalysed by alanine-glyoxylate transaminase / serine-glyoxylate transaminase / serine-pyruvate transaminase: JZ785_22775.
  Glycine <=> L-Allothreonine. L-Allothreonine <=> Glycine + Acetaldehyde (R06171, EC 4.1.2.48). Catalysed by threonine aldolase: ltaE.
  L-Threonine => 2-Oxobutanoate. L-Threonine <=> 2-Oxobutanoate + Ammonia (R00996, EC 4.3.1.19). Catalysed by threonine dehydratase: ilvA.
  L-Serine <=> Hydroxypyruvate. L-Serine + Pyruvate <=> Hydroxypyruvate + L-Alanine (R00585, EC 2.6.1.51). Catalysed by alanine-glyoxylate transaminase / serine-glyoxylate transaminase / serine-pyruvate transaminase: JZ785_22775.
  L-Serine <=> Glycine. L-Serine + Glyoxylate <=> Hydroxypyruvate + Glycine (R00588, EC 2.6.1.45). Catalysed by alanine-glyoxylate transaminase / serine-glyoxylate transaminase / serine-pyruvate transaminase: JZ785_22775.
  L-Serine <=> D-Serine (R00589, EC 5.1.1.10). Catalysed by amino-acid racemase: JZ785_25120.
  L-Serine => Phosphatidylserine. CDP-diacylglycerol + L-Serine <=> CMP + Phosphatidylserine (R01800, EC 2.7.8.8). Catalysed by CDP-diacylglycerol---serine O-phosphatidyltransferase: pssA (JZ785_16800).
  L-Serine => L-Tryptophan. L-Serine + Indoleglycerol phosphate <=> L-Tryptophan + D-Glyceraldehyde 3-phosphate + H2O (R02722, EC 4.2.1.20). Catalysed by tryptophan synthase alpha chain: JZ785_06270; tryptophan synthase beta chain: trpB (JZ785_06265).
  D-Glycerate => 2-Phospho-D-glycerate. D-Glycerate + ATP <=> 2-Phospho-D-glycerate + ADP (R08572, EC 2.7.1.165). Catalysed by glycerate 2-kinase: JZ785_22275.
  2-Phospho-D-glycerate <=> 3-Phospho-D-glycerate (R01518, EC 5.4.2.11, 5.4.2.12). Catalysed by 2,3-bisphosphoglycerate-dependent phosphoglycerate mutase: JZ785_10465, JZ785_24485; 2,3-bisphosphoglycerate-independent phosphoglycerate mutase: JZ785_13860; 2,3-bisphosphoglycerate-dependent phosphoglycerate mutase: JZ785_05465.

## Modules complete in this genome
  Ectoine biosynthesis, aspartate => ectoine (M00033)
  Threonine biosynthesis, aspartate => homoserine => threonine (M00018)
  Glycine cleavage system (M00621)
